Organism: Thalassospira mesophila. Proteins placed by automatic annotation (unreviewed entries).

Sub-pathway: D-glyceraldehyde 3-phosphate and beta-D-fructose 6-phosphate from D-ribose 5-phosphate and D-xylulose 5-phosphate (non-oxidative stage)
Step 2 of 3: transaldolase (EC 2.2.1.2). Genes: tal (TMES_04665, A0A1Y2L1L3)
  D-sedoheptulose 7-phosphate + D-glyceraldehyde 3-phosphate = D-erythrose 4-phosphate + beta-D-fructose 6-phosphate [RHEA:17053]

Sub-pathway: D-ribulose 5-phosphate from D-glucose 6-phosphate (oxidative stage)
Step 1 of 3: glucose-6-phosphate dehydrogenase (NADP(+)) (EC 1.1.1.49); glucose-6-phosphate dehydrogenase [NAD(P)(+)] (EC 1.1.1.363). Genes: zwf (TMES_18590, A0A1Y2KVY4)
  D-glucose 6-phosphate + NADP(+) = 6-phospho-D-glucono-1,5-lactone + NADPH + H(+) [RHEA:15841]
Step 2 of 3: 6-phosphogluconolactonase (EC 3.1.1.31). Genes: pgl (TMES_18585, A0A1Y2KW61)
  6-phospho-D-glucono-1,5-lactone + H2O = 6-phospho-D-gluconate + H(+) [RHEA:12556]
Step 3 of 3: phosphogluconate dehydrogenase (NADP(+)-dependent, decarboxylating) (EC 1.1.1.44). Genes: TMES_12615 (A0A1Y2L193)
  6-phospho-D-gluconate + NADP(+) = D-ribulose 5-phosphate + CO2 + NADPH [RHEA:10116]

Pathway: pentose phosphate pathway (carbohydrate degradation) in Thalassospira mesophila.
